Fatty acid activation in Sporosarcina ureae P17a
Subsystem of EMBL GEMs Sporosarcina ureae P17a, a genome-scale metabolic model of Sporosarcina ureae P17a. It holds 3 reactions and 2 genes.
The model file names no subsystems; reactions are grouped by the subsystem or pathway that their identifiers have in BiGG, VMH, KEGG or MetaCyc, so a group may be only a fragment of its pathway.

1. Fatty acid  CoA ligase  hexadecanoate, EC 6.2.1.3
   ATP + CoA + Hexadecanoate (n-C16:0) -> AMP + Palmitoyl-CoA (n-C16:0CoA) + Diphosphate  (cytosol)
   Genes: WP_083032088.1 or WP_083035179.1

2. Fatty acid  CoA ligase  hexadecenoate
   ATP + CoA + Hexadecenoate (n-C16:1) -> AMP + Hexadecenoyl-CoA (n-C16:1CoA) + Diphosphate  (cytosol)
   Genes: WP_083032088.1 or WP_083035179.1

3. Fatty acid  CoA ligase  octadecenoate
   ATP + CoA + Octadecenoate (n-C18:1) -> AMP + Octadecenoyl-CoA (n-C18:1CoA) + Diphosphate  (cytosol)
   Genes: WP_083032088.1 or WP_083035179.1

Genes: WP_083032088.1, WP_083035179.1